S-adenosyl-L-methionine biosynthesis in Blastococcus aggregatus

Class: Amino-acid biosynthesis. Proteins placed by automatic annotation (unreviewed entries).

Sub-pathway: S-adenosyl-L-methionine from L-methionine
Step 1 of 1: methionine adenosyltransferase (EC 2.5.1.6). Genes: metK (SAMN05660748_3308, A0A285VBW3)
  L-methionine + ATP + H2O = S-adenosyl-L-methionine + phosphate + diphosphate [RHEA:21080]
